Organism: Natronobacterium haloterrestre. Proteins placed by automatic annotation (unreviewed entries).

Other members. Genes: SAMN05444422_11031 (A0A1I1K133)

Pathway: protein glycosylation (protein modification) in Natronobacterium haloterrestre.
